Gluconeogenesis in Lachnoanaerobaculum umeaense

Class: Carbohydrate biosynthesis. Proteins placed by automatic annotation (unreviewed entries).

Member: fructose-bisphosphatase (EC 3.1.3.11). Genes: fbp (D4A81_05515, A0A385PZS5)
  beta-D-fructose 1,6-bisphosphate + H2O = beta-D-fructose 6-phosphate + phosphate [RHEA:11064]
Member: glucose-6-phosphate isomerase (EC 5.3.1.9). Genes: pgi (D4A81_00970, A0A385PZA3)
  alpha-D-glucose 6-phosphate = beta-D-fructose 6-phosphate [RHEA:11816]
Member: triose-phosphate isomerase (EC 5.3.1.1). Genes: tpiA (D4A81_00235, A0A385PWX7)
  D-glyceraldehyde 3-phosphate = dihydroxyacetone phosphate [RHEA:18585]
Member: phosphoenolpyruvate carboxykinase (ATP) (EC 4.1.1.49). Genes: pckA (D4A81_10570, A0A385Q3P0)
  oxaloacetate + ATP = phosphoenolpyruvate + ADP + CO2 [RHEA:18617]
Member: L-serine ammonia-lyase (EC 4.3.1.17). Genes: sdaAB (D4A81_06150, A0A385Q1B6)
  L-serine = pyruvate + NH4(+) [RHEA:19169]
